One subsystem of phaeogem Pelvetia canaliculata, a genome-scale metabolic model of Pelvetia canaliculata: 8 reactions and 27 genes.

1. 5-Formyltetrahydrofolate cyclo-ligase (ADP-forming)
   a (6S)-5-formyltetrahydrofolate + ATP => a 5,10-methenyltetrahydrofolate + ADP + phosphate  (cytosol)
   Genes: P_canaliculata_contig481_17390_1

2. 5,10-Methenyltetrahydrofolate 5-hydrolase(decyclizing)
   a 5,10-methenyltetrahydrofolate + H2O <=> an N10-formyltetrahydrofolate + H+  (cytosol)
   Genes: (P_canaliculata_contig1737_8785_1) or (P_canaliculata_contig13134_4066_1) or (P_canaliculata_contig71_20622_1) or (P_canaliculata_contig21965_10815_1)

3. 5,10-methylenetetrahydrofolate:NADP+ oxidoreductase
   a 5,10-methylenetetrahydrofolate + NADP+ <=> a 5,10-methenyltetrahydrofolate + NADPH  (cytosol)
   Genes: (P_canaliculata_contig1737_8785_1) or (P_canaliculata_contig13134_4066_1) or (P_canaliculata_contig71_20622_1) or (P_canaliculata_contig21965_10815_1)

4. methionine synthase
   a 5-methyltetrahydrofolate + L-homocysteine => L-methionine + a tetrahydrofolate  (cytosol)
   Genes: (P_canaliculata_contig18445_9309_1) or (P_canaliculata_contig18262_9242_1) or (P_canaliculata_contig239_11516_1)

5. glycine synthase
   glycine + a tetrahydrofolate + NAD+ <=> a 5,10-methylenetetrahydrofolate + ammonium + CO2 + NADH  (cytosol)
   Genes: (P_canaliculata_contig14284_5495_1 and P_canaliculata_contig1471_5947_1) or (P_canaliculata_contig708_20586_1)

6. 5,10-Methylenetetrahydrofolate:glycine hydroxymethyltransferase
   L-serine + a tetrahydrofolate <=> glycine + a 5,10-methylenetetrahydrofolate + H2O  (cytosol)
   Genes: (P_canaliculata_contig2858_13083_1) or (P_canaliculata_contig6364_19736_1) or (P_canaliculata_contig37445_15269_1) or (P_canaliculata_contig1471_5947_1) or (P_canaliculata_contig3347_14366_1) or (P_canaliculata_contig9293_23291_1)

7. 5,10-Methylenetetrahydrofolate:dUMP C-methyltransferase
   a 5,10-methylenetetrahydrofolate + dUMP => dTMP + a 7,8-dihydrofolate  (cytosol)
   Genes: (P_canaliculata_contig858_22397_1 and P_canaliculata_contig29_13193_1) or (P_canaliculata_contig10180_268_1 and P_canaliculata_contig121679_2842_1 and P_canaliculata_contig413_16033_1) or (P_canaliculata_contig6_19241_1) or (P_canaliculata_contig447_16754_1) or (P_canaliculata_contig7753_21422_1) or (P_canaliculata_contig858_22397_1) or (P_canaliculata_contig10180_268_1) or (P_canaliculata_contig413_16033_1) or (P_canaliculata_contig10180_268_1 and P_canaliculata_contig121679_2842_1)

8. 5,6,7,8-Tetrahydrofolate:NADP+ oxidoreductase
   a 7,8-dihydrofolate + NADPH + H+ => a tetrahydrofolate + NADP+  (cytosol)
   Genes: (P_canaliculata_contig484_17428_1) or (P_canaliculata_contig447_16754_1) or (P_canaliculata_contig7753_21422_1) or (P_canaliculata_contig858_22397_1) or (P_canaliculata_contig151573_6496_1) or (P_canaliculata_contig858_22397_1 and P_canaliculata_contig29_13193_1) or (P_canaliculata_contig40_15797_1)

Subsystem: N10-formyl-tetrahydrofolate biosynthesis